Organism: Catalinimonas niigatensis NBRC 109829, genome GCF_030506285.1 (Bacteroidota); 8 of 16 orthologous groups of one pathway present.

- RsmA, 16S rRNA A1518 and A1519 N6-dimethyltransferase RsmA/KsgA/DIM1 (COG0030; EC 2.1.1.182): PZB72_RS10785 (WP_302256101.1, 261 aa)
- RsmE, 16S rRNA U1498 N3-methylase RsmE (COG1385; EC 2.1.1.193): PZB72_RS23640 (WP_302251288.1, 245 aa)
- RsmG, 16S rRNA G527 N7-methylase RsmG (COG0357; EC 2.1.1.170): PZB72_RS07280 (WP_302255039.1, 216 aa)
- RmsH, 16S rRNA C1402 N4-methylase RsmH (COG0275; EC 2.1.1.199): PZB72_RS12430 (WP_302256415.1, 296 aa)
- RsmI, 16S rRNA C1402 (ribose-2'-O) methylase RsmI (COG0313; EC 2.1.1.198): PZB72_RS14040 (WP_302256725.1, 245 aa), PZB72_RS16515 (WP_302249197.1, 226 aa)
- RimM, 16S rRNA maturation factor RimM (COG0806): PZB72_RS13830 (WP_302256683.1, 448 aa), PZB72_RS14635 (WP_302256880.1, 176 aa)
- RsuA, 16S rRNA U516 or 23S rRNA U2605 pseudouridylate synthase RsuA (COG1187; EC 5.4.99.19): PZB72_RS10410 (WP_302255981.1, 195 aa), PZB72_RS13400 (WP_302256604.1, 261 aa), PZB72_RS17420 (WP_302249392.1, 194 aa)
- YbeY, 16S rRNA maturation RNase YbeY (COG0319): PZB72_RS15725 (WP_302249031.1, 144 aa)
Not found in this genome: RsmB (COG0144), RsmC (COG2813), RsmD (COG0742), IMP4 (COG2136), Nop10 (COG2260), Tsr3 (COG2042), GAR1 (COG3277), RlmE (COG0293)

Pathway or system: 16S rRNA modification.
